Isopentenyl diphosphate biosynthesis via DXP pathway in Pseudoalteromonas piratica

Class: Isoprenoid biosynthesis. Proteins placed by automatic annotation (unreviewed entries).

Sub-pathway: isopentenyl diphosphate from 1-deoxy-D-xylulose 5-phosphate
Step 1 of 6: 1-deoxy-D-xylulose-5-phosphate reductoisomerase (EC 1.1.1.267). Genes: dxr (OM33_12795, A0A0A7EIL6)
  2-C-methyl-D-erythritol 4-phosphate + NADP(+) = 1-deoxy-D-xylulose 5-phosphate + NADPH + H(+) [RHEA:13717]
Step 2 of 6: 2-C-methyl-D-erythritol 4-phosphate cytidylyltransferase (EC 2.7.7.60). Genes: ispD (OM33_06115, A0A0A7EFJ3)
  2-C-methyl-D-erythritol 4-phosphate + CTP + H(+) = 4-CDP-2-C-methyl-D-erythritol + diphosphate [RHEA:13429]
Step 3 of 6: 4-(cytidine 5'-diphospho)-2-C-methyl-D-erythritol kinase (EC 2.7.1.148). Genes: ispE (OM33_17965, A0A0A7EK07)
  4-CDP-2-C-methyl-D-erythritol + ATP = 4-CDP-2-C-methyl-D-erythritol 2-phosphate + ADP + H(+) [RHEA:18437]
Step 4 of 6: 2-C-methyl-D-erythritol 2,4-cyclodiphosphate synthase (EC 4.6.1.12). Genes: ispF (OM33_06120, A0A0A7EE07)
  4-CDP-2-C-methyl-D-erythritol 2-phosphate = 2-C-methyl-D-erythritol 2,4-cyclic diphosphate + CMP [RHEA:23864]
Step 5 of 6: (E)-4-hydroxy-3-methylbut-2-enyl-diphosphate synthase (flavodoxin) (EC 1.17.7.3). Genes: ispG (OM33_06420, A0A0A7EFP3)
  (2E)-4-hydroxy-3-methylbut-2-enyl diphosphate + oxidized [flavodoxin] + H2O + 2 H(+) = 2-C-methyl-D-erythritol 2,4-cyclic diphosphate + reduced [flavodoxin] [RHEA:43604]
Step 6 of 6: 4-hydroxy-3-methylbut-2-enyl diphosphate reductase (EC 1.17.7.4). Genes: ispH (OM33_07495, A0A0A7EEI9)
  dimethylallyl diphosphate + 2 oxidized [2Fe-2S]-[ferredoxin] + H2O = (2E)-4-hydroxy-3-methylbut-2-enyl diphosphate + 2 reduced [2Fe-2S]-[ferredoxin] + 2 H(+) [RHEA:24825]
  isopentenyl diphosphate + 2 oxidized [2Fe-2S]-[ferredoxin] + H2O = (2E)-4-hydroxy-3-methylbut-2-enyl diphosphate + 2 reduced [2Fe-2S]-[ferredoxin] + 2 H(+) [RHEA:24488]
